One subsystem of Path2Models BMID000000141000, a genome-scale metabolic model of Ostreococcus lucimarinus (strain CCE9901): 1 reaction and 1 gene.
The model assigns no subsystems; reactions are grouped by the KEGG pathway of their KEGG reaction, so a group may be only a fragment of its pathway. Arrows are two-way because the pipeline did not curate directions.

1. CTP:ethanolamine-phosphate cytidylyltransferase, EC 2.7.7.14
   H(+) + diphosphate(3-) + CMP-2-aminoethylphosphonate ⇌ (2-aminoethyl)phosphonic acid zwitterion + CTP(3-)  (intracellular)
   Genes: OSTLU_33520

Subsystem: Phosphonate and phosphinate metabolism